A KEGG organism pathway
Organism: Pseudomonas gorinensis (Prokaryotes > Bacteria > other Gammaproteobacteria > Pseudomonas)
Derived from the reference map by orthology, which does not show that the pathway is active here.
Only part of this genome's gene assignments is listed here.

Reactions:
  UDP-glucose => UDP-glucuronate. UDP-glucose + H2O + 2 NAD+ <=> UDP-glucuronate + 2 NADH + 2 H+ (R00286, EC 1.1.1.22). Catalysed by UDPglucose 6-dehydrogenase: U771_13250, U771_15875.
  L-Gulonate <=> L-Gulono-1,4-lactone. L-Gulono-1,4-lactone + H2O <=> L-Gulonate (R02933, EC 3.1.1.17). Catalysed by gluconolactonase: U771_18480.
  D-Glucuronolactone <=> D-Glucarate. D-Glucuronolactone + NAD+ + 2 H2O <=> D-Glucarate + NADH + H+ (R02957, EC 1.2.1.3). Catalysed by aldehyde dehydrogenase (NAD+): U771_11550, U771_16265, U771_21550.
  D-Glucarate <=> 5-Dehydro-4-deoxy-D-glucarate. D-Glucarate <=> 5-Dehydro-4-deoxy-D-glucarate + H2O (R02752, EC 4.2.1.40). Catalysed by glucarate dehydratase: gudD (U771_13420).
  5-Dehydro-4-deoxy-D-glucarate <=> 2,5-Dioxopentanoate. 5-Dehydro-4-deoxy-D-glucarate <=> 2,5-Dioxopentanoate + H2O + CO2 (R02279, EC 4.2.1.41). Catalysed by 5-dehydro-4-deoxyglucarate dehydratase: U771_05455.
  2,5-Dioxopentanoate <=> 2-Oxoglutarate. 2,5-Dioxopentanoate + NADP+ + H2O <=> 2-Oxoglutarate + NADPH + H+ (R00264, EC 1.2.1.26, 1.2.1.3). Catalysed by aldehyde dehydrogenase (NAD+): U771_11550, U771_16265, U771_21550; 2,5-dioxopentanoate dehydrogenase: U771_12545, U771_17660.
  D-Glucarate <=> 2-Dehydro-3-deoxy-D-glucarate. D-Glucarate <=> 2-Dehydro-3-deoxy-D-glucarate + H2O (R08056, EC 4.2.1.40). Catalysed by glucarate dehydratase: gudD.
  D-Galacturonate => D-Galactaro-1,5-lactone. D-Galacturonate + NAD+ <=> D-Galactaro-1,5-lactone + NADH + H+ (R10841, EC 1.1.1.203). Catalysed by uronate dehydrogenase: U771_20825, U771_25030.
  L-Arabinonate <=> 2-Dehydro-3-deoxy-L-arabinonate. L-Arabinonate <=> 2-Dehydro-3-deoxy-L-arabinonate + H2O (R02522, EC 4.2.1.25). Catalysed by L-arabonate dehydrase: U771_12525.
  D-Galactarate <=> 5-Dehydro-4-deoxy-D-glucarate. D-Galactarate <=> 5-Dehydro-4-deoxy-D-glucarate + H2O (R05608, EC 4.2.1.42). Catalysed by galactarate dehydratase: U771_05470.

This pathway is Ascorbate and aldarate metabolism - Pseudomonas gorinensis.
KEGG pathway psk00053
Class: Metabolism > Carbohydrate metabolism
